Photosynthesis > calvin cycle > ribulose-1,5-bisphosphat carboxylase/oxygenase (RuBisCo) activity > RuBisCo assembly > assembly factor (RAF2)
Davidia involucrata, MapMan bin assignment (PLAZA 5.0)

Identifier: 1.2.1.2.6
Parent bin: Photosynthesis > calvin cycle > ribulose-1,5-bisphosphat carboxylase/oxygenase (RuBisCo) activity > RuBisCo assembly

Genes assigned to this bin (1):
- Dinv21883
